Path2Models BMID000000142240: Arginine and proline metabolism
Organism: Ajellomyces capsulata (strain NAm1 / WU24)
40 reactions and 29 genes.
The model assigns no subsystems; reactions are grouped by the KEGG pathway of their KEGG reaction, so a group may be only a fragment of its pathway. Arrows are two-way because the pipeline did not curate directions.

1. 2-(Nomega-L-arginino)succinate arginine-lyase (fumarate-forming) (MNXR782_i), EC 4.3.2.1
   L-argininium(1+) + fumarate(2-) <-> (N(omega)-L-arginino)succinate(1-)  (intracellular)
   Genes: HCAG_07805
   KEGG R01086

2. L-Citrulline:L-aspartate ligase (AMP-forming) (MNXR783_i), EC 6.3.4.5
   H(+) + diphosphate(3-) + AMP + (N(omega)-L-arginino)succinate(1-) <-> L-citrulline zwitterion + ATP + L-aspartate(1-)  (intracellular)
   Genes: HCAG_06683
   KEGG R01954

3. Carbamoyl-phosphate:L-ornithine carbamoyltransferase (MNXR3940_i), EC 2.1.3.3
   H(+) + L-citrulline zwitterion + phosphate <-> L-ornithinium(1+) + carbamoyl phosphate(2-)  (intracellular)
   Genes: HCAG_05587
   KEGG R01398

4. L-Arginine amidinohydrolase (MNXR780_i), EC 3.5.3.1
   H2O + L-argininium(1+) <-> L-ornithinium(1+) + urea  (intracellular)
   Genes: HCAG_00035
   KEGG R00551

5. N2-Acetyl-L-ornithine amidohydrolase (MNXR437_i), EC 3.5.1.14, 3.5.1.16
   H2O + N(2)-acetyl-L-ornithine zwitterion <-> L-ornithinium(1+) + acetate  (intracellular)
   Genes: HCAG_04183 or HCAG_02997
   KEGG R00669

6. N2-Acetyl-L-ornithine:L-glutamate N-acetyltransferase (MNXR33559_i), EC 2.3.1.35
   L-ornithinium(1+) + N-acetyl-L-glutamate(2-) <-> N(2)-acetyl-L-ornithine zwitterion + L-glutamate  (intracellular)
   Genes: HCAG_02997 or HCAG_04183
   KEGG R02282

7. L-glutamate:NAD+ oxidoreductase (deaminating) (MNXR32818_i), EC 1.4.1.2, 1.4.1.3, 1.4.1.4
   H2O + NAD(+) + L-glutamate <-> H(+) + NADH(2-) + NH4(+) + 2-oxoglutarate  (intracellular)
   Genes: HCAG_03650 or HCAG_05651 or HCAG_01397
   KEGG R00243

8. L-Glutamate:NADP+ oxidoreductase (deaminating) (MNXR33333_i), EC 1.4.1.13, 1.4.1.2, 1.4.1.3, 1.4.1.4
   H2O + NADP(+) + L-glutamate <-> H(+) + NH4(+) + 2-oxoglutarate + NADPH  (intracellular)
   Genes: HCAG_05651 or HCAG_01397 or HCAG_03650
   KEGG R00248

9. L-Ornithine:2-oxo-acid aminotransferase (MNXR32762_i), EC 2.6.1.13
   L-ornithinium(1+) + 2-oxoglutarate <-> L-glutamic 5-semialdehyde zwitterion + L-glutamate  (intracellular)
   Genes: HCAG_07844
   KEGG R00667

10. L-Glutamate 5-semialdehyde:NAD+ oxidoreductase (MNXR32297_i), EC 1.5.1.12
   H2O + L-glutamic 5-semialdehyde zwitterion + NAD(+) <-> 2 H(+) + NADH(2-) + L-glutamate  (intracellular)
   Genes: HCAG_01780 or HCAG_09000
   KEGG R00245

11. L-Glutamate:ammonia ligase (ADP-forming) (MNXR32767_i), EC 6.3.1.2
   H(+) + L-glutamine zwitterion + ADP + phosphate <-> NH4(+) + ATP + L-glutamate  (intracellular)
   Genes: HCAG_05070 or HCAG_07028
   KEGG R00253

12. (S)-1-pyrroline-5-carboxylate:NAD+ oxidoreductase (MNXR32068_i), EC 1.5.1.-, 1.5.1.12
   2 H2O + (S)-1-pyrroline-5-carboxylate + NAD(+) <-> H(+) + NADH(2-) + L-glutamate  (intracellular)
   Genes: HCAG_01780 or HCAG_09000
   KEGG R00707

13. (S)-1-pyrroline-5-carboxylate:NADP+ oxidoreductase (MNXR32829_i), EC 1.5.1.12
   2 H2O + (S)-1-pyrroline-5-carboxylate + NADP(+) <-> H(+) + NADPH + L-glutamate  (intracellular)
   Genes: HCAG_01780 or HCAG_09000
   KEGG R00708

14. acetyl-CoA:L-glutamate N-acetyltransferase (MNXR30582_i), EC 2.1.4.1, 2.3.1.1
   H(+) + CoA + N-acetyl-L-glutamate(2-) <-> acetyl-CoA(4-) + L-glutamate  (intracellular)
   Genes: HCAG_02997 or HCAG_07135
   KEGG R00259

15. L-erythro-4-hydroxyglutamate:2-oxoglutarate aminotransferase (MNXR59766_i), EC 2.6.1.1, 2.6.1.23
   2-oxoglutarate + 4-hydroxy-L-glutamate(1-) <-> L-glutamate + D-4-hydroxy-2-oxoglutarate  (intracellular)
   Genes: HCAG_06102 or HCAG_08678
   KEGG R05052

16. D-Aspartate:2-oxoglutarate aminotransferase (MNXR59767_i), EC 2.6.1.21
   4-hydroxy-L-glutamate(1-) + oxaloacetate <-> D-4-hydroxy-2-oxoglutarate + D-aspartate(1-)  (intracellular)
   Genes: HCAG_06102 or HCAG_08678
   KEGG R05053

17. L-Glutamine amidohydrolase (MNXR32746_i), EC 1.4.1.13, 1.4.7.1, 3.5.1.2, 3.5.1.38, 4.3.3.6, 6.3.5.4, 6.3.5.5
   H2O + L-glutamine zwitterion <-> NH4(+) + L-glutamate  (intracellular)
   Genes: HCAG_05070 or HCAG_07028
   KEGG R00256

18. Urea amidohydrolase (MNXR5297_i), EC 3.5.1.5
   2 H(+) + urea + H2O <-> CO(2) + 2 NH4(+)  (intracellular)
   Genes: HCAG_03597
   KEGG R00131

19. S-adenosyl-L-methionine carboxy-lyase [(5-deoxy-5-adenosyl)(3-aminopropyl)methylsulfonium-forming] (MNXR484_i), EC 4.1.1.50
   H(+) + S-adenosyl-L-methionine <-> CO(2) + S-adenosylmethioninaminium  (intracellular)
   Genes: HCAG_00555
   KEGG R00178

20. S-adenosylmethioninamine:putrescine 3-aminopropyltransferase (MNXR4892_i), EC 2.5.1.16
   H(+) + spermidine(3+) + 5'-S-methyl-5'-thioadenosine <-> putrescine + S-adenosylmethioninaminium  (intracellular)
   Genes: HCAG_04999
   KEGG R01920

21. S-adenosylmethioninamine:spermidine 3-aminopropyltransferase (MNXR4895_i), EC 2.5.1.16, 2.5.1.22
   H(+) + 5'-S-methyl-5'-thioadenosine + spermine(4+) <-> spermidine(3+) + S-adenosylmethioninaminium  (intracellular)
   Genes: HCAG_04999
   KEGG R02869

22. Agmatine amidinohydrolase (MNXR558_i), EC 3.5.3.11
   H2O + agmatinium(2+) <-> urea + putrescine  (intracellular)
   Genes: HCAG_07292
   KEGG R01157

23. L-ornithine carboxy-lyase (putrescine-forming) (MNXR3986_i), EC 4.1.1.17
   H(+) + L-ornithinium(1+) <-> putrescine + CO(2)  (intracellular)
   Genes: HCAG_06269
   KEGG R00670

24. 4-Guanidinobutanamide amidohydrolase (MNXR55041_i), EC 3.5.1.4
   H2O + 4-guanidiniumylbutanamide(1+) <-> 4-guanidinobutanoic acid zwitterion + NH4(+)  (intracellular)
   Genes: HCAG_04927 or HCAG_05878 or HCAG_06456
   KEGG R03180

25. L-Proline:NAD+ 5-oxidoreductase (MNXR4062_i), EC 1.5.1.2, 1.5.99.8
   H(+) + H(+) + NADH(2-) + (S)-1-pyrroline-5-carboxylate <-> L-proline + NAD(+)  (intracellular)
   Genes: HCAG_03900
   KEGG R01248

26. trans-4-Hydroxy-L-proline:NAD+ 5-oxidoreductase (MNXR3011_i), EC 1.5.1.12, 1.5.1.2
   H(+) + H(+) + NADH(2-) + 1-pyrroline-3-hydroxy-5-carboxylate <-> NAD(+) + trans-4-hydroxy-L-proline zwitterion  (intracellular)
   Genes: HCAG_03900
   KEGG R03291

27. trans-4-Hydroxy-L-proline:NADP+ 5-oxidoreductase (MNXR3012_i), EC 1.5.1.12, 1.5.1.2
   H(+) + H(+) + NADPH + 1-pyrroline-3-hydroxy-5-carboxylate <-> NADP(+) + trans-4-hydroxy-L-proline zwitterion  (intracellular)
   Genes: HCAG_03900
   KEGG R03293

28. trans-4-Hydroxy-L-proline:(acceptor) oxidoreductase (MNXR59472_i), EC 1.5.-.-, 1.5.1.12, 1.5.99.8
   H(+) + FADH2 + 1-pyrroline-3-hydroxy-5-carboxylate <-> trans-4-hydroxy-L-proline zwitterion + FAD  (intracellular)
   Genes: HCAG_03900
   KEGG R03295

29. N-acetyl-L-glutamate-5-semialdehyde:NADP+ 5-oxidoreductase (phosphrylating) (MNXR571_i), EC 1.2.1.38
   H(+) + N-acetyl-L-gamma-glutamyl phosphate(3-) + NADPH <-> 2-acetamido-5-oxopentanoate + NADP(+) + phosphate  (intracellular)
   Genes: HCAG_05073
   KEGG R03443

30. L-Proline:NADP+ 5-oxidoreductase (MNXR55820_i), EC 1.5.1.2
   2 H(+) + (S)-1-pyrroline-5-carboxylate + NADPH <-> L-proline + NADP(+)  (intracellular)
   Genes: HCAG_03900
   KEGG R01251

31. L-1-Pyrroline-3-hydroxy-5-carboxylate:NADP+ oxidoreductase (MNXR26535_i), EC 1.5.1.12
   2 H2O + NADP(+) + 1-pyrroline-3-hydroxy-5-carboxylate <-> H(+) + 4-hydroxy-L-glutamate(1-) + NADPH  (intracellular)
   Genes: HCAG_01780 or HCAG_09000
   KEGG R04445

32. L-1-Pyrroline-3-hydroxy-5-carboxylate:NAD+ oxidoreductase (MNXR26532_i), EC 1.5.1.-, 1.5.1.12
   2 H2O + NAD(+) + 1-pyrroline-3-hydroxy-5-carboxylate <-> H(+) + NADH(2-) + 4-hydroxy-L-glutamate(1-)  (intracellular)
   Genes: HCAG_01780 or HCAG_09000
   KEGG R04444

33. L-erythro-4-Hydroxyglutamate:NAD+ oxidoreductase (MNXR54919_i), EC 1.5.1.12, 1.5.99.8
   H2O + L-4-hydroxyglutamate semialdehyde + NAD(+) <-> 2 H(+) + NADH(2-) + 4-hydroxy-L-glutamate(1-)  (intracellular)
   Genes: HCAG_01780 or HCAG_09000
   KEGG R05051

34. 4-aminobutanal:NAD+ 1-oxidoreductase (MNXR337_i), EC 1.2.1.-, 1.2.1.19, 1.2.1.3
   H2O + 4-ammoniobutanal + NAD(+) <-> 2 H(+) + NADH(2-) + 4-aminobutanoate  (intracellular)
   Genes: HCAG_08367
   KEGG R02549

35. 4-Aminobutyraldehyde:NAD+ oxidoreductase (MNXR14923_i), EC 1.2.1.3
   H2O + 4-ammoniobutanal + NADP(+) <-> 2 H(+) + 4-aminobutanoate + NADPH  (intracellular)
   Genes: HCAG_08367
   KEGG R01986

36. N4-Acetylaminobutanal:NAD+ oxidoreductase (MNXR3689_i), EC 1.2.1.3
   2 H(+) + NADH(2-) + 4-acetamidobutanoate <-> 4-acetamidobutanal + H2O + NAD(+)  (intracellular)
   Genes: HCAG_08367
   KEGG R05050

37. L-glutamate-5-semialdehyde:NADP+ 5-oxidoreductase (phosphorylating) (MNXR2454_i), EC 1.2.1.41
   H(+) + L-gamma-glutamyl phosphate(2-) + NADPH <-> L-glutamic 5-semialdehyde zwitterion + NADP(+) + phosphate  (intracellular)
   Genes: HCAG_07464
   KEGG R03313

38. L-proline:(acceptor) oxidoreductase (MNXR56693_i), EC 1.5.99.8
   H(+) + AH2 + (S)-1-pyrroline-5-carboxylate <-> L-proline + an oxidized electron acceptor  (intracellular)
   Genes: HCAG_03900
   KEGG R01253

39. N-acetyl-L-citrulline amidohydrolase (MNXR8886_i), EC 3.5.1.16, 3.5.1.-
   H2O + N-acetyl-L-citrullinate <-> L-citrulline zwitterion + acetate  (intracellular)
   Genes: HCAG_04183
   KEGG R09107

40. ATP:N-acetyl-L-glutamate 5-phosphotransferase (MNXR382_i), EC 2.7.2.8
   ATP + N-acetyl-L-glutamate(2-) <-> N-acetyl-L-gamma-glutamyl phosphate(3-) + ADP  (intracellular)
   Genes: HCAG_05073
   KEGG R02649

Genes: HCAG_03597, HCAG_06683, HCAG_07805, HCAG_03650, HCAG_05651, HCAG_01397, HCAG_05070, HCAG_07028, HCAG_01780, HCAG_09000, HCAG_04999, HCAG_00555, HCAG_05587, HCAG_00035, HCAG_02997, HCAG_07135, HCAG_05073, HCAG_04183, HCAG_07844, HCAG_03900, HCAG_06102, HCAG_08678, HCAG_04927, HCAG_05878, HCAG_06456, HCAG_07292, HCAG_06269, HCAG_07464, HCAG_08367